Pathway: D-Amino acid metabolism - Winogradskyella sp. PG-2
KEGG pathway win00470
Organism: Winogradskyella sp. PG-2 (Prokaryotes > Bacteria > Bacteroidota > Winogradskyella)
Projected from a reference pathway through KEGG orthologs, so not all of it need apply to this organism.
Class: Metabolism > Metabolism of other amino acids

[Hydroxyproline degradation, trans-4-hydroxy-L-proline => 2-oxoglutarate (module M00948, partly present)]
Step 1: Hydroxyproline <=> cis-4-Hydroxy-D-proline (R03296, EC 5.1.1.8). Catalysed by 4-hydroxyproline epimerase: WPG_1843.
Step 2: cis-4-Hydroxy-D-proline => 1-Pyrroline-4-hydroxy-2-carboxylate. Reaction R11428. No gene is listed for this step.
Step 3: 1-Pyrroline-4-hydroxy-2-carboxylate => 2,5-Dioxopentanoate. 1-Pyrroline-4-hydroxy-2-carboxylate + H2O <=> 2,5-Dioxopentanoate + Ammonia (R02280, EC 3.5.4.22). Catalysed by 1-pyrroline-4-hydroxy-2-carboxylate deaminase: WPG_1845.
Step 4: 2,5-Dioxopentanoate => 2-Oxoglutarate. 2,5-Dioxopentanoate + NADP+ + H2O <=> 2-Oxoglutarate + NADPH + H+ (R00264, EC 1.2.1.26). Catalysed by 2,5-dioxopentanoate dehydrogenase: WPG_1844.

[Further reactions]
- L-Alanine <=> D-Alanine (R00401, EC 5.1.1.1). Catalysed by alanine racemase: WPG_1240.
- D-Alanine => D-Alanyl-D-alanine. ATP + 2 D-Alanine <=> ADP + Orthophosphate + D-Alanyl-D-alanine (R01150, EC 6.3.2.4). Catalysed by D-alanine-D-alanine ligase: WPG_2247.
- D-Glutamate => UDP-N-acetylmuramoyl-L-alanyl-D-glutamate. ATP + UDP-N-acetylmuramoyl-L-alanine + D-Glutamate <=> ADP + Orthophosphate + UDP-N-acetylmuramoyl-L-alanyl-D-glutamate (R02783, EC 6.3.2.9). Catalysed by UDP-N-acetylmuramoylalanine--D-glutamate ligase: WPG_1934.
- L-Glutamate <=> D-Glutamate (R00260, EC 5.1.1.3). Catalysed by glutamate racemase: WPG_0860.
- D-Phenylalanine => Phenylpyruvate. D-Phenylalanine + H2O + Quinone <=> Phenylpyruvate + Ammonia + Hydroquinone (R01374, EC 1.4.5.1). Catalysed by D-amino-acid dehydrogenase: WPG_1842.
- LL-2,6-Diaminoheptanedioate <=> meso-2,6-Diaminoheptanedioate (R02735, EC 5.1.1.7). Catalysed by diaminopimelate epimerase: WPG_0009.
- meso-2,6-Diaminoheptanedioate => L-Lysine. meso-2,6-Diaminoheptanedioate <=> L-Lysine + CO2 (R00451, EC 4.1.1.20). Catalysed by diaminopimelate decarboxylase: WPG_0313.
